UMP biosynthesis via de novo pathway in Neolewinella aurantiaca

Class: Pyrimidine metabolism. Proteins placed by automatic annotation (unreviewed entries).

Sub-pathway: (S)-dihydroorotate from bicarbonate
Step 1 of 3: carbamoyl-phosphate synthase (glutamine-hydrolyzing) (EC 6.3.5.5); glutaminase (EC 3.5.1.2). Genes: carA (FUA23_15505, A0A5C7FQC0)
  hydrogencarbonate + L-glutamine + 2 ATP + H2O = carbamoyl phosphate + L-glutamate + 2 ADP + phosphate + 2 H(+) [RHEA:18633]
  L-glutamine + H2O = L-glutamate + NH4(+) [RHEA:15889]
Step 2 of 3: aspartate carbamoyltransferase (EC 2.1.3.2). Genes: pyrB (FUA23_06490, A0A5C7FR90)
  carbamoyl phosphate + L-aspartate = N-carbamoyl-L-aspartate + phosphate + H(+) [RHEA:20013]

Sub-pathway: orotate from (S)-dihydroorotate (quinone route)
Step 1 of 1: dihydroorotate dehydrogenase (quinone) (EC 1.3.5.2). Genes: pyrD (FUA23_05945, A0A5C7FKV8)
  (S)-dihydroorotate + a quinone = orotate + a quinol [RHEA:30187]

Sub-pathway: UMP from orotate
Step 1 of 2: orotate phosphoribosyltransferase (EC 2.4.2.10). Genes: pyrE (FUA23_20870, A0A5C7F732)
  orotidine 5'-phosphate + diphosphate = orotate + 5-phospho-alpha-D-ribose 1-diphosphate [RHEA:10380]
Step 2 of 2: orotidine-5'-phosphate decarboxylase (EC 4.1.1.23). Genes: pyrF (FUA23_16370, A0A5C7FKZ9)
  orotidine 5'-phosphate + H(+) = UMP + CO2 [RHEA:11596]
